MapMan bin: Amino acid metabolism > amino acid degradation > branched-chain amino acids > valine
Species: Arabidopsis thaliana
Database: MapMan bin assignment (MapMan store resource 532)
Identifier: 4.6.7.6
Parent bin: Amino acid metabolism > amino acid degradation > branched-chain amino acids
Child terms with annotated genes: Amino acid metabolism > amino acid degradation > branched-chain amino acids > valine > 3-hydroxyisobutyrate dehydrogenase (HDH) (1); Amino acid metabolism > amino acid degradation > branched-chain amino acids > valine > methylmalonate-semialdehyde dehydrogenase (MMSD) (1)

Amino acid metabolism > amino acid degradation > branched-chain amino acids > valine > 3-hydroxyisobutyrate dehydrogenase (HDH) (1):
AT4G20930

Amino acid metabolism > amino acid degradation > branched-chain amino acids > valine > methylmalonate-semialdehyde dehydrogenase (MMSD) (1):
- ALDH6B2 (aldehyde dehydrogenase 6B2)
